Redox homeostasis > ascorbate-based redox regulation > ascorbate metabolism > L-galactose biosynthesis pathway > GDP-L-galactose phosphorylase (VTC2/5)
Cardamine hirsuta, MapMan bin assignment (PLAZA 5.0)

Identifier: 10.5.6.1.5
Parent bin: Redox homeostasis > ascorbate-based redox regulation > ascorbate metabolism > L-galactose biosynthesis pathway

Genes assigned to this bin (2):
- CARHR234470
- CARHR268460
